Pathway: Phagosome - Tigriopus californicus (tidepool copepod)
KEGG pathway tcf04145
Organism: Tigriopus californicus (tidepool copepod) (Eukaryotes > Animals > other Arthropods > Crustaceans)
Projected from a reference pathway through KEGG orthologs, so not all of it need apply to this organism.
Only part of this genome's gene assignments is listed here.
Class: Cellular Processes > Transport and catabolism

Phagocytosis is the process of taking in relatively large particles by a cell, and is a central mechanism in the tissue remodeling, inflammation, and defense against infectious agents. A phagosome is formed when the specific receptors on the phagocyte surface recognize ligands on the particle surface. After formation, nascent phagosomes progressively acquire digestive characteristics. This maturation of phagosomes involves regulated interaction with the other membrane organelles, including recycling endosomes, late endosomes and lysosomes. The fusion of phagosomes and lysosomes releases toxic products that kill most bacteria and degrade them into fragments. However, some bacteria have strategies to escape the bactericidal mechanisms associated with phagocytosis and survive within host phagocytes.

Interactions and regulation (reference wiring, genes placed by orthology):
* Key: -> activation, -| inhibition, => induced expression, =| repressed expression, --- binding, -+- dissociation, ..> indirect effect, -/- lost interaction, ... state change.
* 131879210 [RAB5B] --- Pi3K59F/131879698 [PIK3C3]

Genes:
* Pi3K59F (131877194): LOW QUALITY PROTEIN: phosphatidylinositol 3-kinase catalytic subunit type 3-like [K00914; EC 2.7.1.137]
* 131879698: phosphatidylinositol 3-kinase catalytic subunit type 3-like [K00914; EC 2.7.1.137]
* 131877122: phosphatidylinositol 4,5-bisphosphate 3-kinase catalytic subunit beta isoform-like isoform X1 [K00922; EC 2.7.1.153]
* Pi3K92E (131887920): phosphatidylinositol 4,5-bisphosphate 3-kinase catalytic subunit alpha isoform-like [K00922; EC 2.7.1.153]
* 131879170: alkaline phosphatase-like isoform X1 [K01077; EC 3.1.3.1]
* 131882229: alkaline phosphatase-like [K01077; EC 3.1.3.1]
* CtsB (131884139): cathepsin B [K01363; EC 3.4.22.1]
* shi (131889483): dynamin 1/3 [K01528; EC 3.6.5.5]
* 131883768: V-type proton ATPase subunit H-like [K02144]
* 131883022: V-type H+-transporting ATPase subunit A [K02145; EC 7.1.2.2]
* VhaAC39-1 (131885840): V-type H+-transporting ATPase subunit d [K02146]
* Vha55 (131888257): V-type H+-transporting ATPase subunit B [K02147]
* Vha44 (131877837): V-type H+-transporting ATPase subunit C [K02148]
* Vha36-1 (131889639): V-type H+-transporting ATPase subunit D [K02149]
* Vha26 (131878627): V-type H+-transporting ATPase subunit E [K02150]
* Vha14-1 (131886099): V-type H+-transporting ATPase subunit F [K02151]
* Vha13 (131884761): V-type H+-transporting ATPase subunit G [K02152]
* 131880846: V-type H+-transporting ATPase subunit e [K02153]
* Vha100-1 (131893504): V-type proton ATPase 116 kDa subunit a 1-like [K02154]
* 131877898: V-type H+-transporting ATPase 16kDa proteolipid subunit [K02155]
* Pi3K21B (131893673): phosphatidylinositol 3-kinase regulatory subunit gamma-like [K02649]
* 131884891: V-type proton ATPase 21 kDa proteolipid subunit c''-like [K03661]
* 131883916: rho-related protein racF2-like [K04392]
* DCTN1-p150 (131880406): dynactin 1 [K04648]
* Tsp (131881669): thrombospondin 2/3/4/5 [K04659]
* 131885791: actin, clone 403 [K05692]
* 131891890: integrin beta-PS-like isoform X1 [K05719]
* 131893172: integrin beta 3 [K06493]
* 131883065: uncharacterized protein LOC131883065 [K06497]
* 131890235: CD63 antigen-like [K06497]
* Lamp1 (131892940): lysosomal-associated membrane protein 1/2 [K06528]
* Rab27 (131893253): Ras-related protein Rab-27A [K07885]
* 131879210: Ras-related protein Rab-5B [K07888]
* Rab7 (131876913): Ras-related protein Rab-7A [K07897; EC 3.6.5.2]
* 131883245: calnexin [K08054]
* 131876986: calreticulin [K08057]
* Vps15 (131880400): phosphoinositide-3-kinase, regulatory subunit 4 [K08333; EC 2.7.11.1]
* Atg6 (131889544): beclin [K08334]
* Atg12 (131886879): ubiquitin-like protein ATG12 [K08336]
* Atg7 (131880378): ubiquitin-like modifier-activating enzyme ATG7 [K08337]
* Atg5 (131880757): autophagy-related protein 5 [K08339]
* 131886450: GABA(A) receptor-associated protein [K08341]
* Atg4a (131878830): cysteine protease ATG4 [K08342; EC 3.4.22.-]
* Atg3 (131889527): ubiquitin-like-conjugating enzyme ATG3 [K08343]
* Syx18 (131891019): syntaxin 18 [K08492]
* Vamp7 (131888422): vesicle-associated membrane protein 7 [K08515]
* Sec22 (131880882): vesicle transport protein SEC22 [K08517]
* Sec61beta (131884780): protein transport protein SEC61 subunit beta [K09481]
* Dhc64C (131888429): dynein cytoplasmic 1 heavy chain [K10413]
* btv (131892763): dynein cytoplasmic 2 heavy chain [K10414]
* 131892059: dynein cytoplasmic 1 intermediate chain [K10415]
* Dlic (131885715): dynein cytoplasmic 1 light intermediate chain [K10416]
* 131880481: dynein cytoplasmic 2 light intermediate chain [K10417]
* Dlc90F (131880324): dynein light chain Tctex-type 1/3 [K10420]
* DCTN2-p50 (131882078): dynactin 2 [K10424]
* DCTN3-p24 (131890886): dynactin 3 [K10425]
* DCTN4-p62 (131885174): dynactin 4 [K10426]
* DCTN5-p25 (131881430): dynactin 5 [K10427]
* DCTN6-p27 (131880578): dynactin 6 [K10428]
* 131887504: microtubule-associated protein 1 light chain [K10435]
* 131877769: myeloperoxidase-like isoform X1 [K10789; EC 1.11.2.2]
* 131881259: chorion peroxidase-like [K10789; EC 1.11.2.2]
* 131881559: chorion peroxidase-like [K10789; EC 1.11.2.2]
* 131892322: myeloperoxidase-like [K10789; EC 1.11.2.2]
* 131893385: peroxidasin-like [K10789; EC 1.11.2.2]
* Sec61alpha (131886173): protein transport protein SEC61 subunit alpha [K10956]
* 131885580: aminopeptidase N-like [K11140; EC 3.4.11.2]
* 131892020: aminopeptidase N-like isoform X1 [K11140; EC 3.4.11.2]
* 131884012: hepatocyte growth factor-regulated tyrosine kinase substrate [K12182]
* 131878849: neuronal synaptobrevin-like [K13504]
* 131890009: vesicle-associated membrane protein 2-like [K13504]
* 131891390: vesicle-associated membrane protein 3-like [K13504]
* Syx7 (131885887): syntaxin 12/13 [K13813]
* Arp1 (131889311): centractin [K16575]
* 131878326: actin-related protein 10 [K16576]
* Atg16 (131888709): autophagy-related protein 16-1 [K17890]
* Rabex-5 (131886581): Rab5 GDP/GTP exchange factor [K20131]
* 131881076: oxysterol-binding protein-related protein 1/2 [K20174]
* Vps11 (131887657): vacuolar protein sorting-associated protein 11 [K20179]
* Vps16A (131886858): vacuolar protein sorting-associated protein 16 [K20180]
* dor (131883889): vacuolar protein sorting-associated protein 18 [K20181]
* 131885624: vacuolar protein sorting-associated protein 33A [K20182]
* Vps39 (131888484): Vam6/Vps39-like protein vacuolar protein sorting-associated protein 39 [K20183]
* lt (131877446): vacuolar protein sorting-associated protein 41 [K20184]
* Mon1 (131886630): vacuolar fusion protein MON1 [K20195]
* Ccz1 (131881969): vacuolar fusion protein CCZ1, animal type [K27045]
* Gapvd1 (131889077): GTPase-activating protein and VPS9 domain-containing protein 1 [K27566]
